Galactose metabolism in Planktosalinus lacus

Class: Carbohydrate metabolism. Proteins placed by automatic annotation (unreviewed entries).

Member: UDP-glucose 4-epimerase (EC 5.1.3.2). Genes: galE (GCM10011312_07510, A0A8J2Y8F9)
  UDP-alpha-D-glucose = UDP-alpha-D-galactose [RHEA:22168]
